Glutathione metabolism in Otolemur garnettii

Class: Sulfur metabolism. Proteins placed by automatic annotation (unreviewed entries).

Member: gamma-glutamyltransferase (EC 2.3.2.2); glutathione gamma-glutamate hydrolase (EC 3.4.19.13); leukotriene-C4 hydrolase (EC 3.4.19.14). Genes: ENSOGAG00000014508.2 (H0XBD0)
  an N-terminal (5-L-glutamyl)-[peptide] + an alpha-amino acid = 5-L-glutamyl amino acid + an N-terminal L-alpha-aminoacyl-[peptide] [RHEA:23904]
  an S-substituted glutathione + H2O = an S-substituted L-cysteinylglycine + L-glutamate [RHEA:59468]
  glutathione + H2O = L-cysteinylglycine + L-glutamate [RHEA:28807]
  leukotriene C4 + H2O = leukotriene D4 + L-glutamate [RHEA:31563]
  S-[(2E,6E,10E)-geranylgeranyl]-L-glutathione + H2O = S-[(2E,6E,10E)-geranylgeranyl]-L-cysteinylglycine + L-glutamate [RHEA:65120]
Member: glutathione gamma-glutamate hydrolase (EC 3.4.19.13); gamma-glutamyltransferase (EC 2.3.2.2). Genes: GGT1 (H0XKF4)
  glutathione + H2O = L-cysteinylglycine + L-glutamate [RHEA:28807]
  an N-terminal (5-L-glutamyl)-[peptide] + an alpha-amino acid = 5-L-glutamyl amino acid + an N-terminal L-alpha-aminoacyl-[peptide] [RHEA:23904]
  an S-substituted glutathione + H2O = an S-substituted L-cysteinylglycine + L-glutamate [RHEA:59468]
Member: glutathione gamma-glutamate hydrolase (EC 3.4.19.13); gamma-glutamyltransferase (EC 2.3.2.2). Genes: GGT7 (H0X844)
  an S-substituted glutathione + H2O = an S-substituted L-cysteinylglycine + L-glutamate [RHEA:59468]
  glutathione + H2O = L-cysteinylglycine + L-glutamate [RHEA:28807]
  an N-terminal (5-L-glutamyl)-[peptide] + an alpha-amino acid = 5-L-glutamyl amino acid + an N-terminal L-alpha-aminoacyl-[peptide] [RHEA:23904]
